K4CMD7
Organism: Solanum lycopersicum

Ligands in cell-cell communication lists:
- K4CGZ2: listed by PlantPhoneDB; from orthologs
- SlMMP1: listed by PlantPhoneDB; from orthologs
- SlMMP2: listed by PlantPhoneDB; from orthologs